L-leucine biosynthesis in Mariniplasma anaerobium

Class: Amino-acid biosynthesis. Proteins placed by automatic annotation (unreviewed entries).

Sub-pathway: L-leucine from 3-methyl-2-oxobutanoate
Step 4 of 4: branched-chain-amino-acid transaminase (EC 2.6.1.42). Genes: ilvE (MPAN_009620, A0A7U9XVE0)
  L-isoleucine + 2-oxoglutarate = (S)-3-methyl-2-oxopentanoate + L-glutamate [RHEA:24801]
  L-leucine + 2-oxoglutarate = 4-methyl-2-oxopentanoate + L-glutamate [RHEA:18321]
  L-valine + 2-oxoglutarate = 3-methyl-2-oxobutanoate + L-glutamate [RHEA:24813]
